Pathway: Other types of O-glycan biosynthesis - Eremothecium cymbalariae
KEGG pathway erc00514
Organism: Eremothecium cymbalariae (Eukaryotes > Fungi > Ascomycetes > Saccharomycetes)
Projected from a reference pathway through KEGG orthologs, so not all of it need apply to this organism.
Only part of this genome's gene assignments is listed here.
Class: Metabolism > Glycan biosynthesis and metabolism

## Reactions
* Dolichyl phosphate D-mannose + [Protein]-L-serine <=> Dolichyl phosphate + G13027 (R07620, EC 2.4.1.109). Catalysed by dolichyl-phosphate-mannose-protein mannosyltransferase: Ecym_3208, Ecym_5145, Ecym_5615, Ecym_7356, Ecym_7372.
* GDP-D-mannose + G13027 <=> GDP + G10737 (R09300, EC 2.4.1.-). Catalysed by alpha 1,2-mannosyltransferase: Ecym_1181, Ecym_2558, Ecym_5352.
* GDP-D-mannose + G10737 <=> GDP + G10842 (R09301, EC 2.4.1.-). Catalysed by alpha 1,2-mannosyltransferase: Ecym_1181, Ecym_2558, Ecym_5352.
